MapMan bin: Cell cycle organisation > cytokinesis > phragmoplast disassembly > NACK-PQR signalling pathway
Species: Olea europaea
Database: MapMan bin assignment (PLAZA 5.0)
Identifier: 13.4.4.1
Parent bin: Cell cycle organisation > cytokinesis > phragmoplast disassembly
Child terms with annotated genes: Cell cycle organisation > cytokinesis > phragmoplast disassembly > NACK-PQR signalling pathway > MAPKK-kinase (NPK/ANP) (3); Cell cycle organisation > cytokinesis > phragmoplast disassembly > NACK-PQR signalling pathway > MAP-kinase (NRK/MPK) (4)

Cell cycle organisation > cytokinesis > phragmoplast disassembly > NACK-PQR signalling pathway > MAPKK-kinase (NPK/ANP) (3):
- Oeu029311.3
- Oeu029585.1
- Oeu042796.1

Cell cycle organisation > cytokinesis > phragmoplast disassembly > NACK-PQR signalling pathway > MAP-kinase (NRK/MPK) (4):
- Oeu058508.1
- Oeu038934.1
- Oeu018966.4
- Oeu036595.1
